Organism: Ophiostoma piceae UAMH 11346. Proteins placed by automatic annotation (unreviewed entries).

Sub-pathway: FMN from riboflavin (ATP route)
Step 1 of 1: riboflavin kinase (EC 2.7.1.26). Genes: F503_01791 (S3BWT3), F503_08435 (S3BXB5)
  riboflavin + ATP = FMN + ADP + H(+) [RHEA:14357]

Pathway: FMN biosynthesis (cofactor biosynthesis) in Ophiostoma piceae UAMH 11346.
